# Pantothenate and CoA biosynthesis - Candidatus Methanosuratincola verstraetei
KEGG pathway mvj00770
Organism: Candidatus Methanosuratincola verstraetei (Prokaryotes > Archaea > Thermoproteota > Methanosuratincola)
The steps and any description are KEGG's general ones. This genome's genes are matched to them by orthology.
Only part of this genome's gene assignments is listed here.
Class: Metabolism > Metabolism of cofactors and vitamins

Reactions:
* Pyruvate => (S)-2-Acetolactate. (S)-2-Acetolactate + CO2 <=> 2 Pyruvate (R00226, EC 2.2.1.6). Catalysed by acetolactate synthase I/II/III large subunit: ilvB (ACO0C9_07580); acetolactate synthase I/III small subunit: ilvN (ACO0C9_07585).
* (S)-2-Acetolactate => (R)-2,3-Dihydroxy-3-methylbutanoate. (R)-2,3-Dihydroxy-3-methylbutanoate + NADP+ <=> (S)-2-Acetolactate + NADPH + H+ (R04439, EC 1.1.1.86). Catalysed by ketol-acid reductoisomerase: ilvC (ACO0C9_07595).
* (R)-2,3-Dihydroxy-3-methylbutanoate => 3-Methyl-2-oxobutanoic acid. (R)-2,3-Dihydroxy-3-methylbutanoate <=> 3-Methyl-2-oxobutanoic acid + H2O (R04441, EC 4.2.1.9). Catalysed by dihydroxy-acid dehydratase: ilvD (ACO0C9_00210).
